Phospholipid biosynthesis in Melissococcus plutonius S1

Genome GCF_000747585.1 (Bacilli); 5 of 8 orthologous groups present.

- PlsC, 1-acyl-sn-glycerol-3-phosphate acyltransferase (COG0204; EC 2.3.1.51): MEPL_RS03795 (WP_048589758.1, 209 aa)
- CdsA, CDP-diglyceride synthetase (COG0575; EC 2.7.7.41): MEPL_RS05770 (WP_013774105.1, 266 aa)
- Cls, Phosphatidylserine/phosphatidylglycerophosphate/cardiolipin synthase (COG1502; EC 2.7.8.8): MEPL_RS04080 (WP_013773819.1, 481 aa)
- PgsA, Phosphatidylglycerophosphate synthase (COG0558; EC 2.7.8.5): MEPL_RS00575 (WP_013773062.1, 192 aa)
- PgpB, Membrane-associated phospholipid phosphatase (COG0671; EC 3.1.3.27): MEPL_RS07535 (WP_013774527.1, 224 aa)
Not found in this genome: PlsB (COG2937), Psd (COG0688), PgpA (COG1267)
